L-cysteine biosynthesis in Brucella neotomae 5K33

Class: Amino-acid biosynthesis. Proteins placed by automatic annotation (unreviewed entries).

Sub-pathway: L-cysteine from L-serine
Step 1 of 2: serine O-acetyltransferase (EC 2.3.1.30). Genes: BANG_01529 (A0A7U8KA09)
  L-serine + acetyl-CoA = O-acetyl-L-serine + CoA [RHEA:24560]
